One subsystem of EMBL GEMs Hahella ganghwensis DSM 17046, a genome-scale metabolic model of Hahella ganghwensis DSM 17046: 6 reactions and 3 genes.
The model file names no subsystems; reactions are grouped by the subsystem or pathway that their identifiers have in BiGG, VMH, KEGG or MetaCyc, so a group may be only a fragment of its pathway.

1. Dihydroxy acid dehydratase  2 3 dihydroxy 3 methylpentanoate
   (R)-2,3-Dihydroxy-3-methylpentanoate => H2O + R 2 Oxo 3 methylpentanoate  (cytosol)

2. Isoleucine dehydrogenase, EC 1.4.1.20, 1.4.1.9
   H2O + L-Isoleucine + NAD+ <=> H+ + NADH + Ammonium + R 2 Oxo 3 methylpentanoate  (cytosol)
   Genes: WP_020405147.1

3. Histidinol phosphate transaminase, EC 2.6.1.9
   L-Glutamate + 3-(Imidazol-4-yl)-2-oxopropyl phosphate => 2-Oxoglutarate + H+ + L-Histidinol phosphate  (cytosol)
   Genes: WP_020406769.1

4. O succinylhomoserine lyase  methanethiol, EC 4.2.99.9
   O-Succinyl-L-homoserine + Methanethiol => H+ + L-Methionine + Succinate  (cytosol)

5. L methionine S oxide reductase  H2O2
   Hydrogen peroxide + L-Methionine => H2O + L Methionine S oxide  (cytosol)
   Genes: WP_020409571.1

6. L methionine S oxide reductase  trdrd, EC 1.8.4.13, 1.8.4.14
   Reduced thioredoxin + L Methionine S oxide => H2O + L-Methionine + Oxidized thioredoxin  (cytosol)
   Genes: WP_020409571.1

Subsystem: Amino acids and related molecules